Guanine degradation in Parazoarcus communis

Class: Purine metabolism. Proteins placed by automatic annotation (unreviewed entries).

Sub-pathway: xanthine from guanine
Step 1 of 1: guanine deaminase (EC 3.5.4.3). Genes: guaD (CEW83_08480, A0A2U8GQF7)
  guanine + H2O + H(+) = xanthine + NH4(+) [RHEA:14665]
